Organism: Pollutimonas nitritireducens. Proteins placed by automatic annotation (unreviewed entries).

Sub-pathway: L-kynurenine from L-tryptophan
Step 1 of 2: tryptophan 2,3-dioxygenase (EC 1.13.11.11). Genes: kynA (CR155_10030, A0A2N4UFI6)
  L-tryptophan + O2 = N-formyl-L-kynurenine [RHEA:24536]
Step 2 of 2: arylformamidase (EC 3.5.1.9). Genes: kynB (CR155_10025, A0A2N4UFI7)
  N-formyl-L-kynurenine + H2O = L-kynurenine + formate + H(+) [RHEA:13009]

Pathway: L-tryptophan degradation via kynurenine pathway (amino-acid degradation) in Pollutimonas nitritireducens.
